L-arabinose degradation via L-ribulose in Catellatospora methionotrophica

Class: Carbohydrate degradation. Proteins placed by automatic annotation (unreviewed entries).

Sub-pathway: D-xylulose 5-phosphate from L-arabinose (bacterial route)
Step 1 of 3: L-arabinose isomerase (EC 5.3.1.4). Genes: araA_1 (Cme02nite_39060, A0A8J3PGD2)
  beta-L-arabinopyranose = L-ribulose [RHEA:14821]
Step 2 of 3: ribulokinase (EC 2.7.1.16). Genes: araB (Cme02nite_39120, A0A8J3LJE7)
  L-ribulose + ATP = L-ribulose 5-phosphate + ADP + H(+) [RHEA:22072]
